Lipoic acid metabolism - Nocardioides aquaticus
KEGG pathway naqu00785
Organism: Nocardioides aquaticus (Prokaryotes > Bacteria > Actinomycetota > Nocardioides)
Derived from the reference map by orthology, which does not show that the pathway is active here.
Class: Metabolism > Metabolism of cofactors and vitamins

Pyruvate oxidation, pyruvate => acetyl-CoA (module M00307, complete in this genome)
(1) Pyruvate + Thiamin diphosphate => 2-(alpha-Hydroxyethyl)thiamine diphosphate. Pyruvate + Thiamin diphosphate <=> 2-(alpha-Hydroxyethyl)thiamine diphosphate + CO2 (R00014, EC 1.2.4.1). Catalysed by pyruvate dehydrogenase E1 component: aceE (ENKNEFLB_02674).
(2) 2-(alpha-Hydroxyethyl)thiamine diphosphate + Enzyme N6-(lipoyl)lysine <=> [Dihydrolipoyllysine-residue acetyltransferase] S-acetyldihydrolipoyllysine + Thiamin diphosphate (R03270, EC 1.2.4.1). Catalysed by pyruvate dehydrogenase E1 component: aceE.
(3) [Dihydrolipoyllysine-residue acetyltransferase] S-acetyldihydrolipoyllysine => Acetyl-CoA + Enzyme N6-(dihydrolipoyl)lysine. Acetyl-CoA + Enzyme N6-(dihydrolipoyl)lysine <=> CoA + [Dihydrolipoyllysine-residue acetyltransferase] S-acetyldihydrolipoyllysine (R02569, EC 2.3.1.12). Catalysed by pyruvate dehydrogenase E2 component (dihydrolipoyllysine-residue acetyltransferase): aceF (ENKNEFLB_02974).
  Alternative to steps 1-3: Pyruvate => Acetyl-CoA. Pyruvate + CoA + NAD+ <=> Acetyl-CoA + CO2 + NADH + H+ (R00209, EC 1.2.1.104). Catalysed by pyruvate dehydrogenase E1 component: aceE; dihydrolipoyl dehydrogenase: lpdC (ENKNEFLB_01225), pdhD (ENKNEFLB_02973); pyruvate dehydrogenase E2 component (dihydrolipoyllysine-residue acetyltransferase): aceF.
(4) Enzyme N6-(dihydrolipoyl)lysine <=> Enzyme N6-(lipoyl)lysine. Enzyme N6-(dihydrolipoyl)lysine + NAD+ <=> Enzyme N6-(lipoyl)lysine + NADH + H+ (R07618, EC 1.8.1.4). Catalysed by dihydrolipoyl dehydrogenase: lpdC, pdhD.

Lipoic acid biosynthesis, plants and bacteria, octanoyl-ACP => dihydrolipoyl-E2/H (module M00881, complete in this genome)
(1) Octanoyl-[acp] => [Lipoyl-carrier protein E2]-N6-octanoyl-L-lysine. Octanoyl-[acp] + Lipoyl-carrier protein E2 <=> [Lipoyl-carrier protein E2]-N6-octanoyl-L-lysine + Acyl-carrier protein (R12427, EC 2.3.1.181). Catalysed by lipoyl(octanoyl) transferase: lipB (ENKNEFLB_02977).
(2) [Lipoyl-carrier protein E2]-N6-octanoyl-L-lysine => Enzyme N6-(dihydrolipoyl)lysine. [Lipoyl-carrier protein E2]-N6-octanoyl-L-lysine + [Fe-S] cluster scaffold protein carrying a [4Fe-4S]2+ cluster + 2 S-Adenosyl-L-methionine + 2 Reduced [2Fe-2S] ferredoxin + 8 H+ <=> Enzyme N6-(dihydrolipoyl)lysine + [Fe-S] cluster scaffold protein + 2 Hydrogen sulfide + 4 Fe2+ + 2 L-Methionine + 2 5'-Deoxyadenosine + 2 Oxidized [2Fe-2S] ferredoxin (R12423, EC 2.8.1.8). Catalysed by lipoyl synthase: lipA (ENKNEFLB_02980).
(3) From the substrate of step 1: Octanoyl-[acp] => [Glycine cleavage system H]-N6-octanoyl-L-lysine. Octanoyl-[acp] + Glycine cleavage system H <=> [Glycine cleavage system H]-N6-octanoyl-L-lysine + Acyl-carrier protein (R12428, EC 2.3.1.181). Catalysed by lipoyl(octanoyl) transferase: lipB.
(4) [Glycine cleavage system H]-N6-octanoyl-L-lysine => Dihydrolipoylprotein. [Glycine cleavage system H]-N6-octanoyl-L-lysine + [Fe-S] cluster scaffold protein carrying a [4Fe-4S]2+ cluster + 2 S-Adenosyl-L-methionine + 2 Reduced [2Fe-2S] ferredoxin + 8 H+ <=> Dihydrolipoylprotein + [Fe-S] cluster scaffold protein + 2 Hydrogen sulfide + 4 Fe2+ + 2 L-Methionine + 2 5'-Deoxyadenosine + 2 Oxidized [2Fe-2S] ferredoxin (R12424, EC 2.8.1.8). Catalysed by lipoyl synthase: lipA.

Glycine cleavage system (module M00621, complete in this genome)
(1) Glycine + Lipoylprotein <=> [Protein]-S8-aminomethyldihydrolipoyllysine + CO2 (R03425, EC 1.4.4.2). Catalysed by glycine cleavage system P protein (glycine dehydrogenase): gcvP (ENKNEFLB_02274).
(2) [Protein]-S8-aminomethyldihydrolipoyllysine + Tetrahydrofolate <=> Dihydrolipoylprotein + 5,10-Methylenetetrahydrofolate + Ammonia (R04125, EC 2.1.2.10). Catalysed by glycine cleavage system T protein (aminomethyltransferase): gcvT_2 (ENKNEFLB_02970).
(3) Dihydrolipoylprotein <=> Lipoylprotein. Dihydrolipoylprotein + NAD+ <=> Lipoylprotein + NADH + H+ (R03815, EC 1.8.1.4). Catalysed by dihydrolipoyl dehydrogenase: lpdC, pdhD.
(4) From the substrate of step 2: Glycine + Tetrahydrofolate => Ammonia + 5,10-Methylenetetrahydrofolate. Glycine + Tetrahydrofolate + NAD+ <=> 5,10-Methylenetetrahydrofolate + Ammonia + CO2 + NADH + H+ (R01221, EC 1.4.1.27). Catalysed by glycine cleavage system P protein (glycine dehydrogenase): gcvP; dihydrolipoyl dehydrogenase: lpdC, pdhD; glycine cleavage system T protein (aminomethyltransferase): gcvT_2; glycine cleavage system H protein: gcvH (ENKNEFLB_02269).

Further reactions
  Links Enzyme N6-(dihydrolipoyl)lysine + 2-Methylpropanoyl-CoA and [Dihydrolipoyllysine-residue (2-methylpropanoyl)transferase] S-(2-methylpropanoyl)dihydrolipoyllysine. 2-Methylpropanoyl-CoA + Enzyme N6-(dihydrolipoyl)lysine <=> CoA + [Dihydrolipoyllysine-residue (2-methylpropanoyl)transferase] S-(2-methylpropanoyl)dihydrolipoyllysine (R02662, EC 2.3.1.168). Catalysed by 2-oxoisovalerate dehydrogenase E2 component (dihydrolipoyl transacylase): pdhC (ENKNEFLB_04302).
  Links Enzyme N6-(dihydrolipoyl)lysine + (S)-2-Methylbutanoyl-CoA and [Dihydrolipoyllysine-residue (2-methylpropanoyl)transferase] S-(2-methylbutanoyl)dihydrolipoyllysine. (S)-2-Methylbutanoyl-CoA + Enzyme N6-(dihydrolipoyl)lysine <=> CoA + [Dihydrolipoyllysine-residue (2-methylpropanoyl)transferase] S-(2-methylbutanoyl)dihydrolipoyllysine (R03174, EC 2.3.1.168). Catalysed by 2-oxoisovalerate dehydrogenase E2 component (dihydrolipoyl transacylase): pdhC.
  Links Enzyme N6-(dihydrolipoyl)lysine + 3-Methylbutanoyl-CoA and [Dihydrolipoyllysine-residue (2-methylpropanoyl)transferase] S-(3-methylbutanoyl)dihydrolipoyllysine. 3-Methylbutanoyl-CoA + Enzyme N6-(dihydrolipoyl)lysine <=> CoA + [Dihydrolipoyllysine-residue (2-methylpropanoyl)transferase] S-(3-methylbutanoyl)dihydrolipoyllysine (R04097, EC 2.3.1.168). Catalysed by 2-oxoisovalerate dehydrogenase E2 component (dihydrolipoyl transacylase): pdhC.
  2-Oxoglutarate + Thiamin diphosphate => 3-Carboxy-1-hydroxypropyl-ThPP. 2-Oxoglutarate + Thiamin diphosphate <=> 3-Carboxy-1-hydroxypropyl-ThPP + CO2 (R00621, EC 1.2.4.2). Catalysed by multifunctional 2-oxoglutarate metabolism enzyme: kgd (ENKNEFLB_01828).
  3-Carboxy-1-hydroxypropyl-ThPP + Enzyme N6-(lipoyl)lysine <=> [Dihydrolipoyllysine-residue succinyltransferase] S-succinyldihydrolipoyllysine + Thiamin diphosphate (R03316, EC 1.2.4.2). Catalysed by multifunctional 2-oxoglutarate metabolism enzyme: kgd.
  Links Thiamin diphosphate + 3-Methyl-2-oxobutanoic acid and 2-Methyl-1-hydroxypropyl-ThPP. 3-Methyl-2-oxobutanoic acid + Thiamin diphosphate <=> 2-Methyl-1-hydroxypropyl-ThPP + CO2 (R07599, EC 1.2.4.4). Catalysed by 2-oxoisovalerate dehydrogenase E1 component subunit alpha: bkdA (ENKNEFLB_04304); 2-oxoisovalerate dehydrogenase E1 component subunit beta: bkdB (ENKNEFLB_04303).
  Links 2-Methyl-1-hydroxypropyl-ThPP + Enzyme N6-(lipoyl)lysine and Thiamin diphosphate + [Dihydrolipoyllysine-residue (2-methylpropanoyl)transferase] S-(2-methylpropanoyl)dihydrolipoyllysine. 2-Methyl-1-hydroxypropyl-ThPP + Enzyme N6-(lipoyl)lysine <=> [Dihydrolipoyllysine-residue (2-methylpropanoyl)transferase] S-(2-methylpropanoyl)dihydrolipoyllysine + Thiamin diphosphate (R07600, EC 1.2.4.4). Catalysed by 2-oxoisovalerate dehydrogenase E1 component subunit alpha: bkdA; 2-oxoisovalerate dehydrogenase E1 component subunit beta: bkdB.
  Links Thiamin diphosphate + 4-Methyl-2-oxopentanoate and 3-Methyl-1-hydroxybutyl-ThPP. 4-Methyl-2-oxopentanoate + Thiamin diphosphate <=> 3-Methyl-1-hydroxybutyl-ThPP + CO2 (R07601, EC 1.2.4.4). Catalysed by 2-oxoisovalerate dehydrogenase E1 component subunit alpha: bkdA; 2-oxoisovalerate dehydrogenase E1 component subunit beta: bkdB.
  Links 3-Methyl-1-hydroxybutyl-ThPP + Enzyme N6-(lipoyl)lysine and Thiamin diphosphate + [Dihydrolipoyllysine-residue (2-methylpropanoyl)transferase] S-(3-methylbutanoyl)dihydrolipoyllysine. 3-Methyl-1-hydroxybutyl-ThPP + Enzyme N6-(lipoyl)lysine <=> [Dihydrolipoyllysine-residue (2-methylpropanoyl)transferase] S-(3-methylbutanoyl)dihydrolipoyllysine + Thiamin diphosphate (R07602, EC 1.2.4.4). Catalysed by 2-oxoisovalerate dehydrogenase E1 component subunit alpha: bkdA; 2-oxoisovalerate dehydrogenase E1 component subunit beta: bkdB.
  Links Thiamin diphosphate + (S)-3-Methyl-2-oxopentanoic acid and 2-Methyl-1-hydroxybutyl-ThPP. (S)-3-Methyl-2-oxopentanoic acid + Thiamin diphosphate <=> 2-Methyl-1-hydroxybutyl-ThPP + CO2 (R07603, EC 1.2.4.4). Catalysed by 2-oxoisovalerate dehydrogenase E1 component subunit alpha: bkdA; 2-oxoisovalerate dehydrogenase E1 component subunit beta: bkdB.
  Links 2-Methyl-1-hydroxybutyl-ThPP + Enzyme N6-(lipoyl)lysine and Thiamin diphosphate + [Dihydrolipoyllysine-residue (2-methylpropanoyl)transferase] S-(2-methylbutanoyl)dihydrolipoyllysine. 2-Methyl-1-hydroxybutyl-ThPP + Enzyme N6-(lipoyl)lysine <=> [Dihydrolipoyllysine-residue (2-methylpropanoyl)transferase] S-(2-methylbutanoyl)dihydrolipoyllysine + Thiamin diphosphate (R07604, EC 1.2.4.4). Catalysed by 2-oxoisovalerate dehydrogenase E1 component subunit alpha: bkdA; 2-oxoisovalerate dehydrogenase E1 component subunit beta: bkdB.
  [Dihydrolipoyllysine-residue succinyltransferase] S-succinyldihydrolipoyllysine => Succinyl-CoA + Enzyme N6-(dihydrolipoyl)lysine. Succinyl-CoA + Enzyme N6-(dihydrolipoyl)lysine <=> CoA + [Dihydrolipoyllysine-residue succinyltransferase] S-succinyldihydrolipoyllysine (R02570, EC 2.3.1.61). Catalysed by multifunctional 2-oxoglutarate metabolism enzyme: kgd.

Modules complete in this genome
  Glycine cleavage system (M00621)
  Pyruvate oxidation, pyruvate => acetyl-CoA (M00307)
  Lipoic acid biosynthesis, plants and bacteria, octanoyl-ACP => dihydrolipoyl-E2/H (M00881)
